Organism: Davidia involucrata
Source: MapMan bin assignment (PLAZA 5.0)

Genes assigned to this bin (2):
- Dinv32555
- Dinv09393

MapMan bin: Cytoskeleton organisation > microtubular network > microtubule Tubulin heterodimer formation > gamma-Tubulin Ring Complex (gamma-TuRC) > gamma tubulin component TUG1
Identifier: 20.1.2.1.1
Parent bin: Cytoskeleton organisation > microtubular network > microtubule Tubulin heterodimer formation > gamma-Tubulin Ring Complex (gamma-TuRC)
